A KEGG organism pathway
Organism: Syngnathoides biaculeatus (alligator pipefish) (Eukaryotes > Animals > Fishes > other Teleostei)
Derived from the reference map by orthology, which does not show that the pathway is active here.

## Genes
- mrpl1 (133499957): large subunit ribosomal protein L1 [K02863]
- mrpl10 (133495370): large subunit ribosomal protein L10 [K02864]
- rpl10a (133492678): large subunit ribosomal protein L10Ae [K02865]
- rpl10 (133512213): large subunit ribosomal protein L10e [K02866]
- mrpl11 (133508574): large subunit ribosomal protein L11 [K02867]
- rpl11 (133502987): large subunit ribosomal protein L11e [K02868]
- rpl12 (133498665): large subunit ribosomal protein L12e [K02870]
- rpl13a (133513392): large subunit ribosomal protein L13Ae [K02872]
- rpl13 (133498270): large subunit ribosomal protein L13e [K02873]
- mrpl14 (133509568): large subunit ribosomal protein L14 [K02874]
- rpl14 (133498791): large subunit ribosomal protein L14e [K02875]
- mrpl15 (133493066): large subunit ribosomal protein L15 [K02876]
- rpl15 (133514387): large subunit ribosomal protein L15e [K02877]
- mrpl16 (133498337): large subunit ribosomal protein L16 [K02878]
- mrpl17 (133501091): large subunit ribosomal protein L17 [K02879]
- rpl17 (133490720): large subunit ribosomal protein L17e [K02880]
- mrpl18 (133508931): large subunit ribosomal protein L18 [K02881]
- rpl18a (133493269): large subunit ribosomal protein L18Ae [K02882]
- rpl18 (133501358): large subunit ribosomal protein L18e [K02883]
- 133495557: large subunit ribosomal protein L19e [K02885]
- rpl19 (133514625): large subunit ribosomal protein L19e [K02885]
- mrpl2 (133509455): large subunit ribosomal protein L2 [K02886]
- mrpl20 (133507528): large subunit ribosomal protein L20 [K02887]
- mrpl21 (133506738): large subunit ribosomal protein L21 [K02888]
- rpl21 (133492878): large subunit ribosomal protein L21e [K02889]
- mrpl22 (133491841): large subunit ribosomal protein L22 [K02890]
- rpl22l1 (133492617): large subunit ribosomal protein L22e [K02891]
- 133507210: large subunit ribosomal protein L22e [K02891]
- 133511881: large subunit ribosomal protein L22e [K02891]
- mrpl23 (133502525): large subunit ribosomal protein L23 [K02892]
- rpl23a (133491597): large subunit ribosomal protein L23Ae [K02893]
- rpl23 (133514016): large subunit ribosomal protein L23e [K02894]
- mrpl24 (133499729): large subunit ribosomal protein L24 [K02895]
- rsl24d1 (133502369): large subunit ribosomal protein L24e [K02896]
- rpl24 (133511728): large subunit ribosomal protein L24e [K02896]
- rpl26 (133508737): large subunit ribosomal protein L26e [K02898]
- mrpl27 (133505248): large subunit ribosomal protein L27 [K02899]
- rpl27a (133502479): large subunit ribosomal protein L27Ae [K02900]
- rpl27 (133514479): large subunit ribosomal protein L27e [K02901]
- mrpl28 (133505261): large subunit ribosomal protein L28 [K02902]
- rpl28 (133491037): large subunit ribosomal protein L28e [K02903]
- mrpl3 (133503703): large subunit ribosomal protein L3 [K02906]
- mrpl30 (133512716): large subunit ribosomal protein L30 [K02907]
- rpl30 (133500440): large subunit ribosomal protein L30e [K02908]
- rpl31 (133492133): large subunit ribosomal protein L31e [K02910]
- mrpl32 (133501211): large subunit ribosomal protein L32 [K02911]
- mrpl33 (133512981): large subunit ribosomal protein L33 [K02913]
- mrpl34 (133511139): large subunit ribosomal protein L34 [K02914]
- rpl34 (133494574): large subunit ribosomal protein L34e [K02915]
- rpl35a (133505196): large subunit ribosomal protein L35Ae [K02917]
- rpl35 (133499707): large subunit ribosomal protein L35e [K02918]
- rpl36 (133503050): large subunit ribosomal protein L36e [K02920]
- rpl37a (133510495): large subunit ribosomal protein L37Ae [K02921]
- rpl37 (133491038): large subunit ribosomal protein L37e [K02922]
- rpl38 (133495441): large subunit ribosomal protein L38e [K02923]
- rpl39 (133508571): large subunit ribosomal protein L39e [K02924]
- rpl3 (133514046): large subunit ribosomal protein L3e [K02925]
- mrpl4 (133506761): large subunit ribosomal protein L4 [K02926]
- uba52 (133503060): ubiquitin-large subunit ribosomal protein L40e [K02927]
- rpl36a (133508504): large subunit ribosomal protein L44e [K02929]
- rpl4 (133501717): large subunit ribosomal protein L4e [K02930]
- 133503905: large ribosomal subunit protein uL18A [K02932]
- rpl5a (133511314): 60S ribosomal protein L5a isoform X1 [K02932]
- rpl6 (133499474): large subunit ribosomal protein L6e [K02934]
- mrpl12 (133514080): large subunit ribosomal protein L7/L12 [K02935]
- rpl7a (133490545): large subunit ribosomal protein L7Ae [K02936]
- rpl7 (133492441): large subunit ribosomal protein L7e [K02937]
- rpl8 (133502377): large subunit ribosomal protein L8e [K02938]
- mrpl9 (133500375): large subunit ribosomal protein L9 [K02939]
- rpl9 (133506089): large subunit ribosomal protein L9e [K02940]
- rplp0 (133507988): large subunit ribosomal protein LP0 [K02941]
- rplp1 (133503815): large subunit ribosomal protein LP1 [K02942]
- 133498537: large subunit ribosomal protein LP2 [K02943]
- rplp2a (133507540): large subunit ribosomal protein LP2 [K02943]
- rps10 (133507985): small subunit ribosomal protein S10e [K02947]
- mrps11 (133498196): small subunit ribosomal protein S11 [K02948]
- rps11 (133514929): small subunit ribosomal protein S11e [K02949]
- mrps12 (133500966): small subunit ribosomal protein S12 [K02950]
- rps12 (133496208): small subunit ribosomal protein S12e [K02951]
- rps13 (133502689): small subunit ribosomal protein S13e [K02953]
- mrps14 (133511317): small subunit ribosomal protein S14 [K02954]
- rps14 (133491859): small subunit ribosomal protein S14e [K02955]
- mrps15 (133500763): small subunit ribosomal protein S15 [K02956]
- rps15a (133506577): small subunit ribosomal protein S15Ae [K02957]
- rps15 (133510956): small subunit ribosomal protein S15e [K02958]
- mrps16 (133507351): small subunit ribosomal protein S16 [K02959]
- rps16 (133493863): small subunit ribosomal protein S16e [K02960]
- mrps17 (133492068): small subunit ribosomal protein S17 [K02961]
- 133497781: small subunit ribosomal protein S17e [K02962]
- zgc:114188 (133511768): small subunit ribosomal protein S17e [K02962]
- mrps18c (133490524): small subunit ribosomal protein S18 [K02963]
- mrps18a (133496838): small subunit ribosomal protein S18 [K02963]
- rps18 (133503145): small subunit ribosomal protein S18e [K02964]
- rps19 (133500618): small subunit ribosomal protein S19e [K02966]
- mrps2 (133491245): small subunit ribosomal protein S2 [K02967]
- rps20 (133492671): small subunit ribosomal protein S20e [K02969]
- mrps21 (133503935): small subunit ribosomal protein S21 [K02970]
- rps21 (133493343): small subunit ribosomal protein S21e [K02971]
- rps23 (133507558): small subunit ribosomal protein S23e [K02973]
- rps24 (133510136): small subunit ribosomal protein S24e [K02974]
- 133507048: small subunit ribosomal protein S26e [K02976]
- rps27a (133509477): ubiquitin-40S ribosomal protein S27a [K02977]
- 133499868: small subunit ribosomal protein S27e [K02978]
- rps27.2 (133500285): small subunit ribosomal protein S27e [K02978]
- rps27l (133502135): small subunit ribosomal protein S27e [K02978]
- 133503347: small subunit ribosomal protein S27e [K02978]
- rps28 (133510889): small subunit ribosomal protein S28e [K02979]
- rps29 (133496547): small subunit ribosomal protein S29e [K02980]
- rps2 (133514574): small subunit ribosomal protein S2e [K02981]
- faua (133496721): small subunit ribosomal protein S30e [K02983]
- rps3a (133506383): small subunit ribosomal protein S3Ae [K02984]
- rps3 (133505068): small subunit ribosomal protein S3e [K02985]
- rps4x (133494792): small subunit ribosomal protein S4e [K02987]
- mrps5 (133510123): small subunit ribosomal protein S5 [K02988]
- rps5 (133503531): small subunit ribosomal protein S5e [K02989]
- mrps6 (133509670): small subunit ribosomal protein S6 [K02990]
- rps6 (133505961): small subunit ribosomal protein S6e [K02991]
- mrps7 (133514610): small subunit ribosomal protein S7 [K02992]
- rps7 (133496773): small subunit ribosomal protein S7e [K02993]
- rps8a (133510787): small subunit ribosomal protein S8e [K02995]
- mrps9 (133506210): small subunit ribosomal protein S9 [K02996]
- rps9 (133500793): small subunit ribosomal protein S9e [K02997]
- rpsa (133515040): small subunit ribosomal protein SAe [K02998]
- rack1 (133508764): small ribosomal subunit protein RACK1 [K14753]
- mrpl58 (133495916): peptidyl-tRNA hydrolase ICT1 (large subunit ribosomal protein L58) [K15033; EC 3.1.1.29]
- aurkaip1 (133515280): aurora kinase A-interacting protein (small subunit ribosomal protein S38) [K16830]
- mrps22 (133505187): small subunit ribosomal protein S22 [K17401]
- mrps23 (133504487): small subunit ribosomal protein S23 [K17402]
- mrps24 (133490646): small subunit ribosomal protein S24 [K17403]
- mrps25 (133510115): small subunit ribosomal protein S25 [K17404]
- mrps26 (133512861): small subunit ribosomal protein S26 [K17405]
- mrps27 (133499915): small subunit ribosomal protein S27 [K17406]
- mrps28 (133505628): small subunit ribosomal protein S28 [K17407]
- dap3 (133501408): small subunit ribosomal protein S29 [K17408]
- mrps31 (133491720): small subunit ribosomal protein S31 [K17410]
- mrps33 (133493255): small subunit ribosomal protein S33 [K17411]
- mrps34 (133514070): small subunit ribosomal protein S34 [K17412]
- mrps35 (133501762): small subunit ribosomal protein S35 [K17413]
- kgd4 (133499847): small subunit ribosomal protein S36 [K17414]
- mrpl37 (133510635): large subunit ribosomal protein L37 [K17418]
- mrpl38 (133495303): large subunit ribosomal protein L38 [K17419]
- mrpl39 (133491805): large subunit ribosomal protein L39 [K17420]
- mrpl41 (133498863): large subunit ribosomal protein L41 [K17422]
- mrpl42 (133493273): large subunit ribosomal protein L42 [K17423]
- mrpl43 (133495435): large subunit ribosomal protein L43 [K17424]
- mrpl44 (133504372): large subunit ribosomal protein L44 [K17425; EC 3.1.26.-]
- mrpl46 (133498195): large subunit ribosomal protein L46 [K17427]
- mrpl47 (133503247): large subunit ribosomal protein L47 [K17428]
- mrpl48 (133494955): large subunit ribosomal protein L48 [K17429]
- mrpl49 (133512261): large subunit ribosomal protein L49 [K17430]
- mrpl51 (133500750): large subunit ribosomal protein L51 [K17432]
- mrpl52 (133494705): large subunit ribosomal protein L52 [K17433]
- mrpl54 (133503949): large subunit ribosomal protein L54 [K17435]
- mrpl55 (133503215): large subunit ribosomal protein L55 [K17436]
- ptcd3 (133508668): pentatricopeptide repeat domain-containing protein 3 (small subunit ribosomal protein S39) [K17659]
- C5T06_mgr01 (35996576): mitochondrial 16S ribosomal RNA [K26192]

This pathway is Ribosome - Syngnathoides biaculeatus (alligator pipefish).
KEGG pathway sbia03010
Class: Genetic Information Processing > Translation
